Organism: Mus musculus (translated from human by orthology)
Evidence: text mining, prediction, high-throughput screens or automatic expansion of pathway diagrams; not curated as such by hand

Text-mined or predicted regulation:
Phosphorylation at Ser447 by Cdk1 [REACH, Sparser; PMID 28072388, 29868582, 30674583]; Ttk [REACH, Sparser; PMID 28072388]
Phosphorylation at Thr449 by Cdk1 [Sparser; PMID 28072388]

Target: Bub1
Identifier: O08901
Protein name: Mitotic checkpoint serine/threonine-protein kinase BUB1